Organism: Trifolium pratense
Source: MapMan bin assignment (PLAZA 5.0)

Genes assigned to this bin (1):
- TPR.G17024

MapMan bin: Redox homeostasis > thiol-based redox regulation > thioredoxin activities > Y-type thioredoxin
Identifier: 10.4.3.6
Parent bin: Redox homeostasis > thiol-based redox regulation > thioredoxin activities
